A KEGG organism pathway
Organism: Magnetospirillum gryphiswaldense MSR-1 (Prokaryotes > Bacteria > Alphaproteobacteria > Magnetospirillum)
The steps and any description are KEGG's general ones. This genome's genes are matched to them by orthology.

Genes:
* nth (MSR1_34600): Endonuclease III [K10773; EC 3.2.2.-, 4.2.99.18]
* mutY (MSR1_22720): A/G-specific adenine glycosylase [K03575; EC 3.2.2.31]
* mutM (MSR1_34630): Formamidopyrimidine-DNA glycosylase [K10563; EC 3.2.2.23, 4.2.99.18]
* tag (MSR1_11600): DNA-3-methyladenine glycosylase 1 [K01246; EC 3.2.2.20]
* MSR1_11820: Uracil DNA glycosylase superfamily protein [K21929; EC 3.2.2.27]
* MSR1_33150: Uracil DNA glycosylase superfamily protein [K21929; EC 3.2.2.27]
* xthA_1 (MSR1_12280): Exodeoxyribonuclease III [K01142; EC 3.1.11.2]
* xthA_2 (MSR1_30210): Exodeoxyribonuclease III [K01142; EC 3.1.11.2]
* polA (MSR1_28440): DNA polymerase I [K02335; EC 2.7.7.7]
* recJ (MSR1_23670): Single-stranded-DNA-specific exonuclease RecJ [K07462; EC 3.1.-.-]
* ligA (MSR1_21750): DNA ligase [K01972; EC 6.5.1.2]

Name of this pathway: Base excision repair - Magnetospirillum gryphiswaldense MSR-1
KEGG pathway mgry03410
Class: Genetic Information Processing > Replication and repair
